UMP biosynthesis via salvage pathway in Catellatospora chokoriensis

Class: Pyrimidine metabolism. Proteins placed by automatic annotation (unreviewed entries).

Sub-pathway: UMP from uracil
Step 1 of 1: uracil phosphoribosyltransferase (EC 2.4.2.9). Genes: upp (Cch02nite_17580, A0A8J3K4I7)
  UMP + diphosphate = 5-phospho-alpha-D-ribose 1-diphosphate + uracil [RHEA:13017]
